immunodeficiency, developmental delay, and hypohomocysteinemia
Mus musculus, Rat Genome Database disease ontology annotations

An autosomal dominant intellectual developmental disorder characterized by immunodeficiency, mildly delayed psychomotor development, poor overall growth from infancy, and hypohomocysteinemia that has material basis in heterozygous mutation in the NFE2L2 gene on chromosome 2q31.

Identifier: DOID:0070747
Synonyms: IMDDHH
Parent terms: is a autosomal dominant intellectual developmental disorder; is a primary immunodeficiency disease; is a Developmental Disabilities; is a amino acid metabolic disorder
Evidence codes: ISO sequence orthology

Genes annotated directly (1):
- Nfe2l2 (nuclear factor, erythroid derived 2, like 2): ISO from OMIM; ISO from ClinVar PMID:24130096
